L-phenylalanine biosynthesis in Blumeria hordei DH14

Class: Amino-acid biosynthesis. Proteins placed by automatic annotation (unreviewed entries).

Other members. Genes: BGHDH14_bgh00864 (N1JCT3)
